Pathway: Polyketide sugar unit biosynthesis - Sanguibacter keddieii
KEGG pathway ske00523
Organism: Sanguibacter keddieii (Prokaryotes > Bacteria > Actinomycetota > Sanguibacter)
Projected from a reference pathway through KEGG orthologs, so not all of it need apply to this organism.
Class: Metabolism > Metabolism of terpenoids and polyketides

dTDP-L-Rha biosynthesis, Glc-1P => dTDP-L-Rha (module M00793, complete in this genome):
1. D-Glucose 1-phosphate => dTDP-glucose. dTTP + D-Glucose 1-phosphate <=> Diphosphate + dTDP-glucose (R02328, EC 2.7.7.24). Catalysed by glucose-1-phosphate thymidylyltransferase: Sked_09040.
2. dTDP-glucose => dTDP-4-oxo-6-deoxy-D-glucose. dTDP-glucose <=> dTDP-4-oxo-6-deoxy-D-glucose + H2O (R06513, EC 4.2.1.46). Catalysed by dTDP-glucose 4,6-dehydratase: Sked_08920.
3. dTDP-4-oxo-6-deoxy-D-glucose <=> dTDP-4-dehydro-beta-L-rhamnose (R06514, EC 5.1.3.13). Catalysed by dTDP-4-dehydrorhamnose 3,5-epimerase: Sked_09020.
4. dTDP-4-dehydro-beta-L-rhamnose => dTDP-L-rhamnose. dTDP-L-rhamnose + NADP+ <=> dTDP-4-dehydro-beta-L-rhamnose + NADPH + H+ (R02777, EC 1.1.1.133). Catalysed by dTDP-4-dehydrorhamnose reductase: Sked_09030.

Modules complete in this genome:
- dTDP-L-Rha biosynthesis, Glc-1P => dTDP-L-Rha (M00793)
